Phosphatidylethanolamine biosynthesis in Helicobacter saguini

Class: Phospholipid metabolism. Proteins placed by automatic annotation (unreviewed entries).

Other members. Genes: LS64_003550 (A0A347VSW9)
